One subsystem of EMBL GEMs Stenotrophomonas chelatiphaga DSM 21508, a genome-scale metabolic model of Stenotrophomonas chelatiphaga DSM 21508: 3 reactions and 3 genes.
The model file names no subsystems; reactions are grouped by the subsystem or pathway that their identifiers have in BiGG, VMH, KEGG or MetaCyc, so a group may be only a fragment of its pathway.

- ATP + 2 H+ + 2-Dehydro-D-gluconate => ADP + 6-Phospho-2-dehydro-D-gluconate in the cytosol. Dehydrogluconokinase (EC 2.7.1.13), no gene assigned.
- Nicotinamide adenine dinucleotide phosphate - reduced + 6-Phospho-2-dehydro-D-gluconate <=> 6-Phospho-D-gluconate + 2 H+ + Nicotinamide adenine dinucleotide phosphate in the cytosol. Phosphogluconate 2 dehydrogenase (EC 1.1.1.43), encoded by WP_057687229.1.
- Flavin adenine dinucleotide oxidized [cytosol] + D-Gluconate [periplasm] <=> Flavin adenine dinucleotide reduced [cytosol] + 2-Dehydro-D-gluconate [periplasm]. GADktpp (EC 1.1.99.3), encoded by WP_057507640.1 and WP_057507641.1.

Genes: WP_057507640.1, WP_057507641.1, WP_057687229.1

Subsystem: Glycolysis